Mismatch repair - Roseimaritima ulvae
KEGG pathway rul03430
Organism: Roseimaritima ulvae (Prokaryotes > Bacteria > Planctomycetota > Roseimaritima)
The steps and any description are KEGG's general ones. This genome's genes are matched to them by orthology.
Class: Genetic Information Processing > Replication and repair

[Genes]
- mutS (UC8_36470): DNA mismatch repair protein MutS [K03555]
- mutL (UC8_04020): DNA mismatch repair protein MutL [K03572]
- pcrA_2 (UC8_48480): ATP-dependent DNA helicase PcrA [K03657; EC 5.6.2.4]
- pcrA_1 (UC8_06650): ATP-dependent DNA helicase PcrA [K03657; EC 5.6.2.4]
- xseA (UC8_23890): Exodeoxyribonuclease 7 large subunit [K03601; EC 3.1.11.6]
- xseB (UC8_23670): Exodeoxyribonuclease 7 small subunit [K03602; EC 3.1.11.6]
- recJ (UC8_57970): Single-stranded-DNA-specific exonuclease RecJ [K07462; EC 3.1.-.-]
- ssb (UC8_18950): Single-stranded DNA-binding protein [K03111]
- dnaE (UC8_48860): DNA polymerase III subunit alpha [K02337; EC 2.7.7.7]
- dnaN (UC8_00030): DNA polymerase III subunit beta [K02338; EC 2.7.7.7]
- dnaX_1 (UC8_31710): DNA polymerase III subunit tau [K02343; EC 2.7.7.7]
- UC8_53220: DNA polymerase III subunit delta [K02340; EC 2.7.7.7]
- dnaX_2 (UC8_36860): DNA polymerase III subunit tau [K02341; EC 2.7.7.7]
- polC (UC8_00130): DNA polymerase III PolC-type [K02342; EC 2.7.7.7]
- ligA_2 (UC8_23160): DNA ligase [K01972; EC 6.5.1.2]
- dam (UC8_54200): DNA adenine methylase [K06223; EC 2.1.1.72]
